# CD8A
Organism: Homo sapiens
Evidence: text mining, prediction, high-throughput screens or automatic expansion of pathway diagrams; not curated as such by hand
Identifier: P01732
Protein name: T-cell surface glycoprotein CD8 alpha chain

Text-mined or predicted regulation:
ZBTB7B (Zinc finger and BTB domain-containing protein 7B) represses transcription of CD8A [ExTRI, GEREDB; PMID 17296789, 17878336, 19062319]
EOMES (Eomesodermin homolog) induces transcription of CD8A [ExTRI; PMID 17566017, 20060330]
PATZ1 (POZ-, AT hook-, and zinc finger-containing protein 1) induces transcription of CD8A [ExTRI, GEREDB; PMID 16491076, 20383150]
TBX21 (T-box transcription factor TBX21) induces transcription of CD8A [ExTRI; PMID 20060330, 25148025]
BATF (Basic leucine zipper transcriptional factor ATF-like) induces transcription of CD8A [ExTRI; PMID 21873234]
BATF3 (Basic leucine zipper transcriptional factor ATF-like 3) represses transcription of CD8A [ExTRI; PMID 22992524]
CREM (cAMP-responsive element modulator) induces transcription of CD8A [ExTRI; PMID 24297179]
CUX1 (Homeobox protein cut-like 1) induces transcription of CD8A [ExTRI; PMID 9218488]
CUX1 (Protein CASP) induces transcription of CD8A [ExTRI; PMID 9218488]
DNMT1 (DNA (cytosine-5)-methyltransferase 1) represses transcription of CD8A [GEREDB; PMID 16585546]
FOSB+JUN complex induces transcription of CD8A [ExTRI; PMID 22992524]
FOSB+JUNB complex induces transcription of CD8A [ExTRI; PMID 22992524]
FOSB+JUND complex induces transcription of CD8A [ExTRI; PMID 22992524]
FOSL1+JUN complex induces transcription of CD8A [ExTRI; PMID 22992524]
FOSL1+JUNB complex induces transcription of CD8A [ExTRI; PMID 22992524]
FOSL1+JUND complex induces transcription of CD8A [ExTRI; PMID 22992524]
FOSL2+JUN complex induces transcription of CD8A [ExTRI; PMID 22992524]
FOSL2+JUNB complex induces transcription of CD8A [ExTRI; PMID 22992524]
FOSL2+JUND complex induces transcription of CD8A [ExTRI; PMID 22992524]
FOS+JUN complex induces transcription of CD8A [ExTRI; PMID 22992524]
FOS+JUNB complex induces transcription of CD8A [ExTRI; PMID 22992524]
FOS+JUND complex induces transcription of CD8A [ExTRI; PMID 22992524]
GFI1 (Zinc finger protein Gfi-1) induces transcription of CD8A [ExTRI; PMID 22865857]
JUN complex induces transcription of CD8A [ExTRI; PMID 22992524]
JUNB complex induces transcription of CD8A [ExTRI; PMID 22992524]
JUNB+JUND complex induces transcription of CD8A [ExTRI; PMID 22992524]
JUND complex induces transcription of CD8A [ExTRI; PMID 22992524]
JUN+JUNB complex induces transcription of CD8A [ExTRI; PMID 22992524]
JUN+JUND complex induces transcription of CD8A [ExTRI; PMID 22992524]
MAF (Transcription factor Maf) induces transcription of CD8A [GEREDB; PMID 19414776]
MYB (Transcriptional activator Myb) induces transcription of CD8A [GEREDB; PMID 12941699]
RELA (Transcription factor p65) induces transcription of CD8A [ExTRI; PMID 15920533]
RELB (Transcription factor RelB) induces transcription of CD8A [ExTRI; PMID 9881974]
RUNX1 (Runt-related transcription factor 1) induces transcription of CD8A [ExTRI; PMID 15034051]
STAT4 (Signal transducer and activator of transcription 4) induces transcription of CD8A [GEREDB; PMID 17575072]
STAT5A (Signal transducer and activator of transcription 5A) induces transcription of CD8A [ExTRI; PMID 24006458]
TCF3 (Transcription factor E2-alpha) induces transcription of CD8A [ExTRI; PMID 23536629]
Transcription factors without a cited paper, each regulates transcription of CD8A: ATF1, CREB1 [RegNetwork, TRED, DoRothEA confidence D]; CTCF [ENCODE-proximal, HOCOMOCO, JASPAR, PAZAR, DoRothEA confidence C]; EGR1, FOXA1, SOX2 [PAZAR, DoRothEA confidence D]; RAD21, SMC3 [ENCODE-proximal]; STAT5B [ReMap, DoRothEA confidence D]